Amino acids and related molecules in Eubacterium coprostanoligenes ATCC 51222
Subsystem of EMBL GEMs Eubacterium coprostanoligenes ATCC 51222, a genome-scale metabolic model of Eubacterium coprostanoligenes ATCC 51222. It holds 4 reactions and 3 genes.
The model file names no subsystems; reactions are grouped by the subsystem or pathway that their identifiers have in BiGG, VMH, KEGG or MetaCyc, so a group may be only a fragment of its pathway.

reaction | equation | compartment | EC | gene rule | PMID
Dihydroxy acid dehydratase  2 3 dihydroxy 3 methylpentanoate | (R)-2,3-Dihydroxy-3-methylpentanoate → H2O + R 2 Oxo 3 methylpentanoate | cytosol | - | WP_078768234.1 | -
Isoleucine dehydrogenase | H2O + L-Isoleucine + NAD+ ⇌ H+ + NADH + Ammonium + R 2 Oxo 3 methylpentanoate | cytosol | 1.4.1.20, 1.4.1.9 | - | -
Imidazole glycerol 3 phosphate synthase | L-Glutamine + 5-[(5-phospho-1-deoxyribulos-1-ylamino)methylideneamino]-1-(5-phosphoribosyl)imidazole-4-carboxamide → 5-Amino-1-(5-Phospho-D-ribosyl)imidazole-4-carboxamide + D-erythro-1-(Imidazol-4-yl)glycerol 3-phosphate + L-Glutamate + 2 H+ | cytosol | 2.4.2.-, 4.1.3.-, 4.3.2. | WP_078768815.1 | -
Ornithine carbamoyltransferase | Carbamoyl phosphate + L Ornithine ⇌ L-Citrulline + H+ + Phosphate | cytosol | 2.1.3.3 | WP_078768178.1 | -

Genes: WP_078768234.1, WP_078768815.1, WP_078768178.1